Organism: Panicum virgatum
Source: PlantRegMap (part 2 of 3)

Genes with the motif in their promoter, continued:
Pavir.1KG220700 Pavir.2KG447100 Pavir.5NG561800 Pavir.9NG332700 Pavir.1KG164800 Pavir.7KG346600 Pavir.5KG733900 Pavir.4KG072100 Pavir.4KG089900 Pavir.2KG034300 Pavir.9KG241900 Pavir.2NG124900 Pavir.9NG769500 Pavir.9KG435100 Pavir.3KG573600 Pavir.J668800 Pavir.9KG012600 Pavir.7NG368900 Pavir.1KG483700 Pavir.J102700 Pavir.4NG271200 Pavir.5KG434400 Pavir.1NG216000 Pavir.5KG658700 Pavir.9NG358100
Pavir.9NG291300 Pavir.3NG147500 Pavir.8KG246500 Pavir.3KG080800 Pavir.4KG039400 Pavir.9NG343100 Pavir.5KG628400 Pavir.9NG406400 Pavir.9NG376900 Pavir.9NG311800 Pavir.7KG068300 Pavir.2KG402200 Pavir.9NG025400 Pavir.9NG582200 Pavir.J007800 Pavir.9NG143200 Pavir.2KG375300 Pavir.9NG283100 Pavir.6NG229100 Pavir.5KG179400 Pavir.3KG515600 Pavir.6NG157600 Pavir.4KG016000 Pavir.8NG271300 Pavir.5NG258100
Pavir.9NG345800 Pavir.3NG275400 Pavir.3KG368900 Pavir.2NG087200 Pavir.9KG431900 Pavir.1NG289900 Pavir.2NG524700 Pavir.3NG017700 Pavir.5KG087400 Pavir.2NG405500 Pavir.9KG431700 Pavir.8NG177000 Pavir.9NG438500 Pavir.2NG382100 Pavir.1NG192000 Pavir.7KG206700 Pavir.8NG102200 Pavir.3NG225600 Pavir.J402300 Pavir.5KG414300 Pavir.8KG310800 Pavir.7KG412700 Pavir.7NG304100 Pavir.9NG555400 Pavir.9KG028900
Pavir.2NG496900 Pavir.4KG131900 Pavir.5NG642500 Pavir.9KG069600 Pavir.4KG247800 Pavir.2NG397600 Pavir.8KG019100 Pavir.9NG263100 Pavir.5KG410000 Pavir.8KG132700 Pavir.J325700 Pavir.9KG265600 Pavir.5KG420900 Pavir.8NG319100 Pavir.1KG533200 Pavir.9NG427800 Pavir.7KG414900 Pavir.8KG148200 Pavir.4NG096900 Pavir.9NG440400 Pavir.1KG405800 Pavir.7KG029500 Pavir.7NG023300 Pavir.6KG151200 Pavir.2KG291300
Pavir.9KG432000 Pavir.3NG122300 Pavir.7NG444900 Pavir.2NG233100 Pavir.9KG301300 Pavir.9NG739800 Pavir.1KG283700 Pavir.6NG166800 Pavir.9NG345200 Pavir.5KG599900 Pavir.7NG354000 Pavir.2KG161300 Pavir.4KG131100 Pavir.7NG253800 Pavir.8KG320700 Pavir.2NG285600 Pavir.9NG755900 Pavir.9NG664400 Pavir.2KG327100 Pavir.1KG073100 Pavir.J473500 Pavir.3NG055300 Pavir.9KG016800 Pavir.8NG218600 Pavir.J668900
Pavir.4KG320200 Pavir.2NG321300 Pavir.3NG028900 Pavir.7NG329700 Pavir.1KG269800 Pavir.1KG103000 Pavir.3KG141800 Pavir.9KG424900 Pavir.2KG499100 Pavir.1NG145600 Pavir.1NG306600 Pavir.7NG420700 Pavir.2NG479300 Pavir.9NG411900 Pavir.9NG648600 Pavir.1KG514500 Pavir.3NG206100 Pavir.1KG321700 Pavir.6KG058200 Pavir.6NG185000 Pavir.9KG046400 Pavir.5KG724800 Pavir.6NG155100 Pavir.2KG038900 Pavir.8NG341700
Pavir.2NG569400 Pavir.2KG061300 Pavir.4NG067800 Pavir.6KG267300 Pavir.2KG406400 Pavir.4NG317200 Pavir.5KG122200 Pavir.2KG050300 Pavir.2NG093900 Pavir.2KG388800 Pavir.1KG202800 Pavir.3KG416800 Pavir.1KG079900 Pavir.1KG249500 Pavir.1NG204500 Pavir.9NG350500 Pavir.1KG398000 Pavir.9NG637200 Pavir.9KG400500 Pavir.8KG362300 Pavir.J129500 Pavir.3KG406500 Pavir.5NG073700 Pavir.7NG376000 Pavir.5KG635800
Pavir.7KG010200 Pavir.5KG249400 Pavir.4KG322300 Pavir.5KG545500 Pavir.4NG163800 Pavir.7KG259000 Pavir.5KG166800 Pavir.5NG311500 Pavir.9NG532100 Pavir.3KG022600 Pavir.6KG048600 Pavir.9NG426400 Pavir.2KG065200 Pavir.2NG191900 Pavir.6KG258400 Pavir.9NG843800 Pavir.9KG479500 Pavir.1KG460300 Pavir.2NG430500 Pavir.7NG363500 Pavir.5KG565200 Pavir.9KG533000 Pavir.8NG177100 Pavir.7NG398100 Pavir.2NG074200
Pavir.4NG064900 Pavir.7KG156600 Pavir.5KG246400 Pavir.7KG034600 Pavir.2KG503100 Pavir.7NG043800 Pavir.5NG069700 Pavir.1NG133700 Pavir.9NG686800 Pavir.3NG317900 Pavir.J259100 Pavir.2NG154500 Pavir.5NG272900 Pavir.2NG195100 Pavir.1NG190800 Pavir.9KG296300 Pavir.2KG377800 Pavir.5KG068900 Pavir.J604200 Pavir.3NG118000 Pavir.4NG233400 Pavir.1KG162800 Pavir.5KG068100 Pavir.1NG073300 Pavir.1KG125300
Pavir.J536600 Pavir.1KG518500 Pavir.7NG023700 Pavir.6KG265800 Pavir.4NG136600 Pavir.J628900 Pavir.9NG061000 Pavir.2KG039500 Pavir.2NG268200 Pavir.2KG536700 Pavir.1KG405500 Pavir.2KG234400 Pavir.2NG557600 Pavir.5KG143600 Pavir.6KG090800 Pavir.1NG155400 Pavir.J696300 Pavir.1KG207500 Pavir.6NG351700 Pavir.3KG022700 Pavir.9KG431800 Pavir.2KG515700 Pavir.9NG437900 Pavir.2NG591200 Pavir.1NG429700
Pavir.J494100 Pavir.8NG131900 Pavir.1KG039100 Pavir.4KG062800 Pavir.4NG019000 Pavir.7KG294300 Pavir.J579000 Pavir.5NG127100 Pavir.4KG212000 Pavir.8KG247700 Pavir.4KG042600 Pavir.5KG596900 Pavir.5KG536300 Pavir.7KG187600 Pavir.6KG332100 Pavir.1NG285700 Pavir.4KG081300 Pavir.3KG134600 Pavir.2NG147600 Pavir.9NG550100 Pavir.2NG503300 Pavir.7NG281700 Pavir.2NG185900 Pavir.2NG055300 Pavir.1NG068000
Pavir.1NG506900 Pavir.9KG335400 Pavir.5NG090200 Pavir.J139800 Pavir.4KG065900 Pavir.J684600 Pavir.5NG031300 Pavir.1KG388600 Pavir.3KG477800 Pavir.9KG372300 Pavir.1KG253100 Pavir.J675200 Pavir.8KG300500 Pavir.9KG519700 Pavir.3NG103700 Pavir.9NG429200 Pavir.6NG134800 Pavir.5NG334200 Pavir.9NG537300 Pavir.1NG222800 Pavir.J094000 Pavir.1NG512300 Pavir.1NG360100 Pavir.4KG245800 Pavir.9NG514100
Pavir.5KG023600 Pavir.9NG489900 Pavir.6KG141500 Pavir.4KG054800 Pavir.2NG028300 Pavir.9NG182200 Pavir.3KG015600 Pavir.8KG315300 Pavir.5KG215400 Pavir.9KG295800 Pavir.7KG326400 Pavir.5NG126100 Pavir.4KG095400 Pavir.8KG233900 Pavir.1KG405600 Pavir.6KG199800 Pavir.3KG163300 Pavir.5NG509200 Pavir.8KG004600 Pavir.4KG341500 Pavir.7NG126300 Pavir.3KG059100 Pavir.9NG427700 Pavir.6KG259800 Pavir.2NG091000
Pavir.1KG248000 Pavir.8NG331500 Pavir.9NG469500 Pavir.5KG251300 Pavir.8KG380900 Pavir.9NG607900 Pavir.4NG253300 Pavir.4NG142600 Pavir.6KG052700 Pavir.2NG569300 Pavir.3NG132100 Pavir.7KG255100 Pavir.1NG479400 Pavir.5KG226700 Pavir.5KG294900 Pavir.2KG256500 Pavir.9NG554100 Pavir.J491400 Pavir.4KG271800 Pavir.9KG306900 Pavir.9KG645200 Pavir.9KG371000 Pavir.2NG526400 Pavir.J175600 Pavir.4NG189800
Pavir.7KG092700 Pavir.7NG336500 Pavir.9NG670400 Pavir.3KG240100 Pavir.5NG220500 Pavir.6KG265300 Pavir.3KG306600 Pavir.1NG395400 Pavir.9KG090700 Pavir.7NG077500 Pavir.9NG281000 Pavir.1KG136500 Pavir.8NG096300 Pavir.J268600 Pavir.8NG281600 Pavir.4KG051400 Pavir.3KG471400 Pavir.5NG559700 Pavir.3NG206600 Pavir.6NG025600 Pavir.7KG338900 Pavir.3NG031500 Pavir.9KG562100 Pavir.J364900 Pavir.5KG481500
Pavir.9NG113400 Pavir.2KG057500 Pavir.7NG257700 Pavir.1NG041500 Pavir.6KG018900 Pavir.6KG055800 Pavir.6NG215000 Pavir.3KG186000 Pavir.2KG497900 Pavir.9KG078000 Pavir.8KG086000 Pavir.8KG294400 Pavir.5NG089400 Pavir.1KG086400 Pavir.5NG499700 Pavir.9NG015200 Pavir.6KG367600 Pavir.8KG239800 Pavir.6KG328600 Pavir.3KG258800 Pavir.1KG020900 Pavir.9NG771500 Pavir.3KG273900 Pavir.9KG429100 Pavir.7KG191300
Pavir.9NG318600 Pavir.2KG387800 Pavir.5KG083400 Pavir.9KG500000 Pavir.2NG593000 Pavir.9NG710400 Pavir.2KG116700 Pavir.5NG600100 Pavir.5NG582600 Pavir.1NG507000 Pavir.9NG171500 Pavir.6NG033700 Pavir.1NG087200 Pavir.4KG179700 Pavir.9NG594700 Pavir.2KG351700 Pavir.1KG437300 Pavir.5KG313300 Pavir.7NG369300 Pavir.9KG358000 Pavir.1NG223900 Pavir.2KG473300 Pavir.8KG391700 Pavir.9KG122800 Pavir.J197900
Pavir.1NG478500 Pavir.8KG261400 Pavir.9KG368300 Pavir.5NG311300 Pavir.6NG285800 Pavir.9KG490200 Pavir.J188300 Pavir.6NG312300 Pavir.6KG016900 Pavir.5KG327900 Pavir.8KG207900 Pavir.3NG140900 Pavir.5KG180800 Pavir.4NG322600 Pavir.5KG467700 Pavir.9KG348600 Pavir.5KG305700 Pavir.J543000 Pavir.6NG305600 Pavir.9KG540400 Pavir.3KG390800 Pavir.1KG478400 Pavir.J599100 Pavir.9KG472200 Pavir.4KG004100
Pavir.6KG010600 Pavir.J647500 Pavir.8KG266100 Pavir.J525200 Pavir.8NG038200 Pavir.7NG254100 Pavir.3KG074700 Pavir.6NG367900 Pavir.2KG510300 Pavir.3NG016900 Pavir.6NG091100 Pavir.8NG232900 Pavir.4NG062300 Pavir.9KG492100 Pavir.3NG262400 Pavir.9NG184100 Pavir.J491300 Pavir.1NG406500 Pavir.2NG221000 Pavir.8KG120400 Pavir.1NG265100 Pavir.8KG256400 Pavir.2KG267100 Pavir.9KG478800 Pavir.6NG118600
Pavir.6NG317300 Pavir.1NG054400 Pavir.9KG649900 Pavir.J513900 Pavir.4NG062900 Pavir.2KG338800 Pavir.9NG579700 Pavir.1NG119300 Pavir.J563800 Pavir.2KG480600 Pavir.5NG409600 Pavir.9KG518500 Pavir.8KG384200 Pavir.3KG073000 Pavir.8KG296400 Pavir.1NG284200 Pavir.3KG432400 Pavir.5NG335000 Pavir.6NG277000 Pavir.2NG255900 Pavir.J372200 Pavir.8KG036500 Pavir.2KG028800 Pavir.2NG256000 Pavir.7NG030300
Pavir.2KG412600 Pavir.1NG380700 Pavir.1KG164000 Pavir.4NG045400 Pavir.9NG487500 Pavir.5KG584500 Pavir.2NG283200 Pavir.7KG076900 Pavir.6NG222100 Pavir.9NG113700 Pavir.2KG264600 Pavir.2KG230000 Pavir.5NG110900 Pavir.9NG411000 Pavir.5KG340400 Pavir.J518800 Pavir.7KG081500 Pavir.J692100 Pavir.9NG209800 Pavir.1KG431800 Pavir.3KG132200 Pavir.9NG005800 Pavir.5NG456800 Pavir.9KG477300 Pavir.1KG005100
Pavir.1NG330200 Pavir.4KG202000 Pavir.1KG282200 Pavir.9KG600100 Pavir.7KG409400 Pavir.4KG323800 Pavir.5NG331400 Pavir.3KG447300 Pavir.9KG030900 Pavir.8KG116900 Pavir.4KG178500 Pavir.5NG280700 Pavir.1NG487700 Pavir.J480600 Pavir.8KG031600 Pavir.7NG331300 Pavir.7NG441600 Pavir.6NG240800 Pavir.3NG079100 Pavir.9NG151500 Pavir.5NG476900 Pavir.1KG066300 Pavir.7KG211600 Pavir.2NG044600 Pavir.4KG118400
Pavir.1NG478200 Pavir.4KG258900 Pavir.1KG124500 Pavir.3KG418100 Pavir.7KG231300 Pavir.7NG419600 Pavir.9NG847900 Pavir.9KG270200 Pavir.7KG298100 Pavir.3KG549700 Pavir.1NG141400 Pavir.1NG287900 Pavir.8NG136000 Pavir.9NG758700 Pavir.3NG179000 Pavir.7KG265600 Pavir.4NG116300 Pavir.1NG416800 Pavir.7KG136900 Pavir.5NG220600 Pavir.2KG407900 Pavir.6NG311100 Pavir.7KG407700 Pavir.6NG143700 Pavir.9NG659200
Pavir.7KG213000 Pavir.7NG191200 Pavir.8KG063500 Pavir.3NG126800 Pavir.5NG116000 Pavir.4NG244600 Pavir.1KG338700 Pavir.3KG426100 Pavir.5NG378800 Pavir.8NG145100 Pavir.7NG045600 Pavir.3KG444800 Pavir.4KG257500 Pavir.1NG522100 Pavir.6KG236700 Pavir.5KG540500 Pavir.5KG467900 Pavir.2KG386700 Pavir.9NG686900 Pavir.9KG298400 Pavir.9NG123600 Pavir.1KG291600 Pavir.3KG252900 Pavir.5KG067000 Pavir.9KG244900
Pavir.3KG212800 Pavir.4NG081700 Pavir.9KG323900 Pavir.5NG265800 Pavir.3KG280900 Pavir.2KG271800 Pavir.2NG113900 Pavir.4KG220900 Pavir.4KG160600 Pavir.7NG422300 Pavir.6KG246100 Pavir.3KG317700 Pavir.5KG409200 Pavir.2KG027700 Pavir.5NG073100 Pavir.5NG408500 Pavir.2NG138200 Pavir.4NG228900 Pavir.4KG367700 Pavir.J187300 Pavir.8NG134500 Pavir.5KG017300 Pavir.9KG148300 Pavir.6KG415400 Pavir.9NG559400
Pavir.2KG470100 Pavir.3KG319900 Pavir.7NG099600 Pavir.3KG357700 Pavir.6NG111500 Pavir.2NG635100 Pavir.5NG258800 Pavir.6NG079500 Pavir.6KG350600 Pavir.2KG377100 Pavir.7NG035300 Pavir.5KG180700 Pavir.7NG259100 Pavir.9KG076800 Pavir.6KG270100 Pavir.9NG812000 Pavir.4KG143200 Pavir.1KG191300 Pavir.2KG396800 Pavir.1KG279100 Pavir.5KG446000 Pavir.6NG038700 Pavir.3KG416000 Pavir.9KG641500 Pavir.9NG623200
Pavir.J249300 Pavir.8KG258500 Pavir.1KG199000 Pavir.1NG119800 Pavir.6KG414900 Pavir.2NG058700 Pavir.8KG345800 Pavir.6KG390800 Pavir.J371300 Pavir.9NG088800 Pavir.9NG064400 Pavir.7NG309500 Pavir.9NG204300 Pavir.9NG301800 Pavir.1NG145900 Pavir.6NG036700 Pavir.9KG357600 Pavir.3KG072800 Pavir.J091300 Pavir.5KG489300 Pavir.2NG155700 Pavir.1KG227200 Pavir.2NG342600 Pavir.5KG451300 Pavir.2KG123800
Pavir.7NG186000 Pavir.2KG157100 Pavir.3NG105000 Pavir.3NG020000 Pavir.8KG256700 Pavir.7KG434600 Pavir.5NG423600 Pavir.J438900 Pavir.7NG015300 Pavir.3NG310900 Pavir.3KG313900 Pavir.4NG130100 Pavir.9NG248500 Pavir.5KG549000 Pavir.7NG316000 Pavir.2KG540500 Pavir.5NG011400 Pavir.1NG421000 Pavir.7NG018600 Pavir.9NG288800 Pavir.3KG078300 Pavir.3KG425400 Pavir.2KG467600 Pavir.3NG056900 Pavir.8KG183800
Pavir.2KG152100 Pavir.5NG377400 Pavir.5KG492100 Pavir.7NG303000 Pavir.1NG478000 Pavir.5NG067100 Pavir.9KG418000 Pavir.6KG014100 Pavir.J749900 Pavir.2KG209400 Pavir.9KG452400 Pavir.3KG311400 Pavir.J699400 Pavir.8NG021000 Pavir.3KG173500 Pavir.2NG294500 Pavir.4NG326400 Pavir.4NG250400 Pavir.9NG036600 Pavir.1KG516700 Pavir.4NG112500 Pavir.4KG201300 Pavir.8KG256900 Pavir.4NG055100 Pavir.1KG280400
Pavir.5KG308800 Pavir.1NG352100 Pavir.2KG404700 Pavir.2NG124200 Pavir.2NG024500 Pavir.7NG151900 Pavir.4KG338900 Pavir.9KG365200 Pavir.8KG091300 Pavir.7NG291200 Pavir.J418800 Pavir.2KG308400 Pavir.4NG090800 Pavir.2NG641200 Pavir.J065300 Pavir.9KG292400 Pavir.5NG247000 Pavir.8KG308300 Pavir.1NG217000 Pavir.7KG124200 Pavir.5KG410800 Pavir.4NG178800 Pavir.6KG170900 Pavir.2NG501700 Pavir.3NG279000
Pavir.8NG031600 Pavir.8NG267000 Pavir.1NG392400 Pavir.2KG277300 Pavir.7KG141600 Pavir.1KG362700 Pavir.7NG392000 Pavir.2KG266900 Pavir.5NG576500 Pavir.8NG153100 Pavir.6KG385700 Pavir.6NG147900 Pavir.1KG333100 Pavir.3KG054000 Pavir.6KG380900 Pavir.8NG164700 Pavir.9NG223100 Pavir.5NG355800 Pavir.J160100 Pavir.9KG381600 Pavir.5KG402000 Pavir.9KG095500 Pavir.5KG017700 Pavir.8NG255100 Pavir.5KG185100
Pavir.5NG391800 Pavir.3KG054400 Pavir.9KG016700 Pavir.J206800 Pavir.4NG149900 Pavir.3NG203800 Pavir.1KG413200 Pavir.1NG206600 Pavir.5NG393100 Pavir.5KG044200 Pavir.6KG310200 Pavir.4NG271400 Pavir.4KG352800 Pavir.J366700 Pavir.3KG523100 Pavir.J723700 Pavir.7KG064800 Pavir.2KG432000 Pavir.6KG028600 Pavir.4KG106800 Pavir.2NG223600 Pavir.9KG145600 Pavir.3KG523300 Pavir.5NG076100 Pavir.6KG387800
Pavir.1NG293400 Pavir.1KG155000 Pavir.5KG318500 Pavir.7KG204000 Pavir.1KG189900 Pavir.8KG268300 Pavir.8NG312500 Pavir.3KG557200 Pavir.7KG060700 Pavir.7KG073200 Pavir.4KG147700 Pavir.3KG233100 Pavir.9NG317400 Pavir.5NG356300 Pavir.9NG330900 Pavir.2KG316000 Pavir.9NG232000 Pavir.1NG360800 Pavir.8NG276200 Pavir.4KG294600 Pavir.9KG039100 Pavir.1KG042700 Pavir.1NG512800 Pavir.1KG516400 Pavir.1KG456500
Pavir.7NG438600 Pavir.2KG580200 Pavir.9KG250600 Pavir.6NG074500 Pavir.5KG623400 Pavir.7NG212400 Pavir.7KG172300 Pavir.9NG528900 Pavir.5KG233900 Pavir.3KG082400 Pavir.5NG198500 Pavir.7NG372100 Pavir.5NG472100 Pavir.9NG355700 Pavir.6KG133400 Pavir.7NG263600 Pavir.6KG182100 Pavir.1KG093900 Pavir.9NG380900 Pavir.1KG432100 Pavir.J723800 Pavir.4NG328000 Pavir.9KG331200 Pavir.3KG075100 Pavir.6NG068700
Pavir.5NG335400 Pavir.7NG205100 Pavir.1NG532500 Pavir.2KG128400 Pavir.2NG617900 Pavir.9NG354200 Pavir.8NG150100 Pavir.7KG092600 Pavir.2KG363000 Pavir.1NG512700 Pavir.5KG432400 Pavir.8NG222900 Pavir.7KG394900 Pavir.2KG465400 Pavir.8KG362500 Pavir.5KG389200 Pavir.3KG041400 Pavir.2NG389800 Pavir.2KG059800 Pavir.8NG065200 Pavir.7KG044600 Pavir.9NG484900 Pavir.4KG186800 Pavir.3KG142600 Pavir.5KG385200
Pavir.3NG311200 Pavir.9KG091500 Pavir.2NG484200 Pavir.J393800 Pavir.1KG044700 Pavir.8KG268400 Pavir.7KG355100 Pavir.5NG010400 Pavir.9KG186000 Pavir.8KG079300 Pavir.J747600 Pavir.5NG134300 Pavir.9KG622100 Pavir.6NG358600 Pavir.8NG086300 Pavir.2NG588900 Pavir.1KG485300 Pavir.2NG457700 Pavir.3NG292600 Pavir.2NG308700 Pavir.4NG266400 Pavir.4NG062100 Pavir.3KG436800 Pavir.9NG781200 Pavir.9NG133100
Pavir.4NG163500 Pavir.5KG181900 Pavir.6KG258600 Pavir.6NG297200 Pavir.9KG031400 Pavir.9NG620000 Pavir.2KG210600 Pavir.6KG246200 Pavir.5NG620100 Pavir.1NG025700 Pavir.3NG229000 Pavir.1NG321900 Pavir.1KG196600 Pavir.1KG181600 Pavir.3KG340600 Pavir.2KG362000 Pavir.J409700 Pavir.4NG121800 Pavir.6KG133500 Pavir.5KG626800 Pavir.3KG481200 Pavir.2NG116100 Pavir.6KG384500 Pavir.9NG128400 Pavir.8NG204200
Pavir.6KG044600 Pavir.9NG605800 Pavir.4KG060300 Pavir.7NG104500 Pavir.4KG073300 Pavir.6KG176100 Pavir.5KG590700 Pavir.2KG200600 Pavir.8NG072200 Pavir.2NG320400 Pavir.6NG307900 Pavir.J179300 Pavir.4KG412100 Pavir.6KG305200 Pavir.1KG181700 Pavir.5NG580900 Pavir.7KG316500 Pavir.8NG221600 Pavir.5NG054400 Pavir.1NG100100 Pavir.1NG422400 Pavir.7KG381900 Pavir.1KG495800 Pavir.7KG338300 Pavir.2KG370800
Pavir.J318400 Pavir.1NG277500 Pavir.4KG010300 Pavir.9NG785100 Pavir.1KG142100 Pavir.7NG166600 Pavir.2NG563900 Pavir.4KG326100 Pavir.1KG358900 Pavir.3NG239400 Pavir.1KG381200 Pavir.7NG440900 Pavir.J787000 Pavir.9NG400000 Pavir.9NG165600 Pavir.4NG227400 Pavir.7KG190500 Pavir.7NG061900 Pavir.J081500 Pavir.1KG380600 Pavir.9NG384500 Pavir.2KG586300 Pavir.9NG595300 Pavir.8NG106500 Pavir.3NG278800
Pavir.1KG145600 Pavir.4NG026000 Pavir.6NG311000 Pavir.9NG519400 Pavir.1NG515500 Pavir.7KG319000 Pavir.6KG150100 Pavir.9KG613000 Pavir.9KG028700 Pavir.9NG827000 Pavir.3KG430500 Pavir.5NG613300 Pavir.4KG387800 Pavir.1NG562200 Pavir.5KG016600 Pavir.8KG217200 Pavir.5NG213500 Pavir.9NG308000 Pavir.6NG114200 Pavir.3KG391400 Pavir.8KG359300 Pavir.2KG142900 Pavir.5NG224500 Pavir.5KG218600 Pavir.3KG082300
Pavir.3NG139200 Pavir.2NG406900 Pavir.J235000 Pavir.J384100 Pavir.1NG310600 Pavir.6NG311600 Pavir.7NG376800 Pavir.7NG246300 Pavir.J708900 Pavir.1NG560400 Pavir.2NG474900 Pavir.5KG659300 Pavir.9NG238000 Pavir.1KG320600 Pavir.J127200 Pavir.1KG077000 Pavir.1NG434900 Pavir.5NG201700 Pavir.4NG201000 Pavir.1KG294700 Pavir.5NG184500 Pavir.5NG496900 Pavir.5KG739900 Pavir.1NG280100 Pavir.9KG523300
Pavir.8NG308300 Pavir.5KG614200 Pavir.6KG307600 Pavir.5KG439900 Pavir.1NG118100 Pavir.6NG312000 Pavir.4KG307000 Pavir.4KG265500 Pavir.1NG362300 Pavir.J165400 Pavir.1KG454000 Pavir.2KG254400 Pavir.6KG058100 Pavir.9NG132800 Pavir.J096300 Pavir.6KG096600 Pavir.2NG088600 Pavir.5NG267100 Pavir.1NG216800 Pavir.1KG173400 Pavir.3KG284200 Pavir.J689600 Pavir.7NG314500 Pavir.3KG445900 Pavir.9KG482500
Pavir.2KG250000 Pavir.J377800 Pavir.3NG251000 Pavir.7KG140000 Pavir.9KG106600 Pavir.3NG115800 Pavir.5KG497900 Pavir.2KG452900 Pavir.5KG393500 Pavir.3NG238000 Pavir.1NG485600 Pavir.5KG302800 Pavir.9KG547600 Pavir.2NG079100 Pavir.3NG263300 Pavir.2KG382500 Pavir.J451100 Pavir.1KG379700 Pavir.1KG181300 Pavir.6KG131000 Pavir.5NG635200 Pavir.4NG247500 Pavir.3KG057200 Pavir.2NG628100 Pavir.1NG424500
Pavir.8KG023600 Pavir.3KG169600 Pavir.4NG255800 Pavir.2NG541500 Pavir.J006800 Pavir.9KG403200 Pavir.2NG330100 Pavir.6KG138100 Pavir.3NG229500 Pavir.7NG082600 Pavir.5NG605800 Pavir.5NG073600 Pavir.5KG297400 Pavir.9NG378200 Pavir.2NG547800 Pavir.2NG646300 Pavir.1NG175100 Pavir.8NG255000 Pavir.9NG850000 Pavir.6KG118000 Pavir.9KG236800 Pavir.4KG264700 Pavir.4NG178900 Pavir.5KG754400 Pavir.1KG173000
Pavir.4NG189100 Pavir.5KG173500 Pavir.2KG267000 Pavir.7NG410000 Pavir.9NG462800 Pavir.1KG116800 Pavir.8NG245900 Pavir.9KG586000 Pavir.5NG561500 Pavir.2KG361200 Pavir.5NG255600 Pavir.1NG327600 Pavir.9KG618800 Pavir.3KG353600 Pavir.1KG423000 Pavir.3NG058900 Pavir.7NG397800 Pavir.9NG645000 Pavir.8NG044200 Pavir.1KG416800 Pavir.3KG147100 Pavir.J127300 Pavir.2NG098100 Pavir.6KG299500 Pavir.5NG472200
Pavir.6KG225700 Pavir.9NG671400 Pavir.2NG511600 Pavir.1KG208100 Pavir.3KG187600 Pavir.7KG000200 Pavir.6NG224500 Pavir.8NG219500 Pavir.6NG315800 Pavir.1NG086200 Pavir.5KG121700 Pavir.2KG269100 Pavir.J737600 Pavir.2NG555300 Pavir.6KG390900 Pavir.5KG259900 Pavir.7KG386800 Pavir.8NG016700 Pavir.2NG057200 Pavir.4NG186000 Pavir.9NG267000 Pavir.8KG067500 Pavir.9NG015800 Pavir.8NG216500 Pavir.6KG040900
Pavir.9KG385000 Pavir.5KG517900 Pavir.5KG305600 Pavir.2KG202600 Pavir.2NG169000 Pavir.4KG396200 Pavir.4KG283200 Pavir.2KG160000 Pavir.2NG229800 Pavir.1NG385700 Pavir.4NG218500 Pavir.9NG563600 Pavir.6NG130300 Pavir.3KG145200 Pavir.2NG489600 Pavir.1NG166300 Pavir.6KG253100 Pavir.4NG117300 Pavir.7KG113800 Pavir.2NG262200 Pavir.4NG325300 Pavir.5NG239200 Pavir.5KG178500 Pavir.9NG426600 Pavir.3NG131200
Pavir.4KG321900 Pavir.9KG521900 Pavir.7KG006600 Pavir.3KG014600 Pavir.5KG019000 Pavir.3NG193200 Pavir.1KG481700 Pavir.J519700 Pavir.4NG273600 Pavir.9NG107300 Pavir.J040600 Pavir.6NG278800 Pavir.9NG158900 Pavir.J602500 Pavir.2NG444800 Pavir.5NG327900 Pavir.J322700 Pavir.9NG658200 Pavir.4NG102600 Pavir.6KG236100 Pavir.6KG373800 Pavir.4NG199200 Pavir.6NG138700 Pavir.4KG274200 Pavir.9KG599600
Pavir.2KG095300 Pavir.5KG075700 Pavir.8KG130200 Pavir.2KG429200 Pavir.5KG658500 Pavir.2NG570900 Pavir.3KG053400 Pavir.3KG448600 Pavir.3KG272700 Pavir.9NG142400 Pavir.3KG431000 Pavir.2KG253400 Pavir.5KG690600 Pavir.5KG006600 Pavir.3NG034200 Pavir.2KG152200 Pavir.9NG442400 Pavir.2NG634100 Pavir.5KG372400 Pavir.8NG065400 Pavir.3NG252100 Pavir.1KG483800 Pavir.3NG022900 Pavir.4KG042100 Pavir.4KG093800
Pavir.2NG423500 Pavir.9NG303200 Pavir.9KG427100 Pavir.9NG190100 Pavir.2KG561800 Pavir.6KG210400 Pavir.7NG082700 Pavir.3KG427200 Pavir.8KG037900 Pavir.5NG599700 Pavir.7NG015700 Pavir.6NG110300 Pavir.3KG121800 Pavir.5NG425800 Pavir.4NG250900 Pavir.6NG139900 Pavir.6KG332900 Pavir.4NG166900 Pavir.5KG703400 Pavir.J743900 Pavir.1KG530800 Pavir.2NG038800 Pavir.7KG057600 Pavir.1NG070900 Pavir.3KG022800
Pavir.8KG225700 Pavir.9KG112000 Pavir.9KG387200 Pavir.3NG128300 Pavir.2KG369700 Pavir.8NG082500 Pavir.6NG084000 Pavir.2NG104900 Pavir.2NG172100 Pavir.9NG025600 Pavir.5NG524100 Pavir.5KG413200 Pavir.6NG069800 Pavir.2NG513800 Pavir.7NG180700 Pavir.9NG048300 Pavir.3KG374100 Pavir.J552300 Pavir.2KG343900 Pavir.5NG089900 Pavir.J256900 Pavir.4KG339600 Pavir.J701800 Pavir.3KG177100 Pavir.4KG273100

Regulon: Pavir.9NG788800 targets
